A KEGG organism pathway
Organism: Edaphobacter albus (Prokaryotes > Bacteria > Acidobacteriota > Edaphobacter)
Projected from a reference pathway through KEGG orthologs, so not all of it need apply to this organism.

## Reaction sequence 1 (genes listed for only part of it)
1) Tetrahydrofolate <=> 5,10-Methylenetetrahydrofolate. 5,10-Methylenetetrahydrofolate + Glycine + H2O <=> Tetrahydrofolate + L-Serine (R00945, EC 2.1.2.1). Catalysed by glycine hydroxymethyltransferase: H7846_01790.
2) 5,10-Methylenetetrahydrofolate <=> 5,10-Methenyltetrahydrofolate. 5,10-Methylenetetrahydrofolate + NADP+ <=> 5,10-Methenyltetrahydrofolate + NADPH (R01220, EC 1.5.1.5). Catalysed by methylenetetrahydrofolate dehydrogenase (NADP+) / methenyltetrahydrofolate cyclohydrolase: H7846_00150.
3) 5,10-Methenyltetrahydrofolate <=> 10-Formyltetrahydrofolate. 5,10-Methenyltetrahydrofolate + H2O <=> 10-Formyltetrahydrofolate + H+ (R01655, EC 3.5.4.9). Catalysed by methylenetetrahydrofolate dehydrogenase (NADP+) / methenyltetrahydrofolate cyclohydrolase: H7846_00150.
4) 10-Formyltetrahydrofolate <=> Tetrahydrofolate. Reaction R00943. No gene is listed for this step.

## Reaction sequence 2 (genes listed for only part of it)
1) L-Methionine => S-Adenosyl-L-methionine. Orthophosphate + Diphosphate + S-Adenosyl-L-methionine <=> ATP + L-Methionine + H2O (R00177, EC 2.5.1.6). Catalysed by S-adenosylmethionine synthetase: H7846_05700.
2) S-Adenosyl-L-methionine => S-Adenosyl-L-homocysteine. S-Adenosyl-L-methionine + DNA cytosine <=> S-Adenosyl-L-homocysteine + 5-Methylcytosine in DNA (R04858, EC 2.1.1.37). Catalysed by DNA (cytosine-5)-methyltransferase 1: dcm (H7846_12630).
3) S-Adenosyl-L-homocysteine => L-Homocysteine. S-Adenosyl-L-homocysteine + H2O <=> Adenosine + L-Homocysteine (R00192, EC 3.13.2.1). Catalysed by adenosylhomocysteinase: H7846_05685.
4) L-Serine + L-Homocysteine => L-Cystathionine. Reaction R01290. No gene is listed for this step.

## Further reactions
* L-Cystathionine => L-Cysteine. L-Cystathionine + H2O <=> L-Cysteine + Ammonia + 2-Oxobutanoate (R01001, EC 4.4.1.1). Catalysed by cystathionine gamma-lyase: H7846_14375; cystathionine gamma-lyase / homocysteine desulfhydrase: H7846_07325.
* 5-Methyltetrahydrofolate <=> Tetrahydrofolate. 5-Methyltetrahydrofolate + L-Homocysteine <=> Tetrahydrofolate + L-Methionine (R00946, EC 2.1.1.13). Catalysed by 5-methyltetrahydrofolate--homocysteine methyltransferase: metH (H7846_09885); methionine synthase / methylenetetrahydrofolate reductase (NADH): H7846_13885.
* Tetrahydrofolate <=> 5,10-Methylenetetrahydrofolate. [Protein]-S8-aminomethyldihydrolipoyllysine + Tetrahydrofolate <=> Dihydrolipoylprotein + 5,10-Methylenetetrahydrofolate + Ammonia (R04125, EC 2.1.2.10). Catalysed by glycine cleavage system T protein (aminomethyltransferase): gcvT (H7846_15920).
* 5,10-Methylenetetrahydrofolate => 5-Methyltetrahydrofolate. 5-Methyltetrahydrofolate + NAD+ <=> 5,10-Methylenetetrahydrofolate + NADH + H+ (R07168, EC 1.5.1.54). Catalysed by methionine synthase / methylenetetrahydrofolate reductase (NADH): H7846_13885.
* 5,10-Methenyltetrahydrofolate => Folinic acid. Folinic acid <=> 5,10-Methenyltetrahydrofolate + H2O (R02300, EC 2.1.2.10). Catalysed by glycine cleavage system T protein (aminomethyltransferase): gcvT.
* Folinic acid => 5,10-Methenyltetrahydrofolate. ATP + Folinic acid + H+ <=> ADP + Orthophosphate + 5,10-Methenyltetrahydrofolate (R02301, EC 6.3.3.2). Catalysed by glutamate formiminotransferase / 5-formyltetrahydrofolate cyclo-ligase: ftcD (H7846_10120).
* 5-Formiminotetrahydrofolate <=> Tetrahydrofolate. 5-Formiminotetrahydrofolate + L-Glutamate <=> Tetrahydrofolate + N-Formimino-L-glutamate (R02287, EC 2.1.2.5). Catalysed by glutamate formiminotransferase / 5-formyltetrahydrofolate cyclo-ligase: ftcD.
* 5,10-Methenyltetrahydrofolate => Tetrahydrofolate. 5'-Phosphoribosylglycinamide + 5,10-Methenyltetrahydrofolate + H2O <=> 5'-Phosphoribosyl-N-formylglycinamide + Tetrahydrofolate (R04326, EC 2.1.2.2). Catalysed by phosphoribosylglycinamide formyltransferase 1: H7846_00165.
* Folinic acid => Tetrahydrofolate. Folinic acid + L-Glutamate <=> Tetrahydrofolate + N-Formyl-L-glutamate (R03189, EC 2.1.2.5). Catalysed by glutamate formiminotransferase / 5-formyltetrahydrofolate cyclo-ligase: ftcD.
* 10-Formyltetrahydrofolate => Tetrahydrofolate. 10-Formyltetrahydrofolate + H2O <=> Formate + Tetrahydrofolate (R00944, EC 3.5.1.10). Catalysed by formyltetrahydrofolate deformylase: purU (H7846_17655).
* 10-Formyltetrahydrofolate <=> Tetrahydrofolate. 10-Formyltetrahydrofolate + 5'-Phosphoribosylglycinamide <=> Tetrahydrofolate + 5'-Phosphoribosyl-N-formylglycinamide (R04325, EC 2.1.2.2). Catalysed by phosphoribosylglycinamide formyltransferase 1: H7846_00165.
* 10-Formyltetrahydrofolate <=> Tetrahydrofolate. 10-Formyltetrahydrofolate + 1-(5'-Phosphoribosyl)-5-amino-4-imidazolecarboxamide <=> Tetrahydrofolate + 1-(5'-Phosphoribosyl)-5-formamido-4-imidazolecarboxamide (R04560, EC 2.1.2.3). Catalysed by phosphoribosylaminoimidazolecarboxamide formyltransferase / IMP cyclohydrolase: purH (H7846_11340).

## Other genes on the map
* gcvPA (H7846_15935): aminomethyl-transferring glycine dehydrogenase subunit GcvPA [K00282; EC 1.4.4.2]
* gcvPB (H7846_15945): aminomethyl-transferring glycine dehydrogenase subunit GcvPB [K00283; EC 1.4.4.2]
* lpdA (H7846_01285): dihydrolipoyl dehydrogenase [K00382; EC 1.8.1.4]
* gcvH (H7846_15930): glycine cleavage system protein GcvH [K02437]

This pathway is One carbon pool by folate - Edaphobacter albus.
KEGG pathway edg00670
Class: Metabolism > Metabolism of cofactors and vitamins

## Modules complete in this genome
* Glycine cleavage system (M00621)
